# Proteasome - Fusarium verticillioides
KEGG pathway fvr03050
Organism: Fusarium verticillioides (Eukaryotes > Fungi > Ascomycetes > Sordariomycetes)
Derived from the reference map by orthology, which does not show that the pathway is active here.
Class: Genetic Information Processing > Folding, sorting and degradation

Genes
FVEG_04677: 26S proteasome regulatory subunit N3 [K03033]
FVEG_01223: 26S proteasome non-ATPase regulatory subunit 9 [K06693]
FVEG_03982: 26S proteasome regulatory subunit N5 [K03035]
FVEG_00753: 26S proteasome regulatory subunit N6 [K03036]
FVEG_02113: 26S proteasome regulatory subunit N7 [K03037]
FVEG_11399: 26S proteasome regulatory subunit rpn-8 [K03038]
FVEG_12155: 26S proteasome regulatory subunit N9 [K03039]
FVEG_00399: 26S proteasome regulatory subunit rpn11 [K03030]
FVEG_12135: 26S proteasome regulatory subunit N12 [K03031]
FVEG_16733: 26 proteasome complex subunit DSS1 [K10881]
FVEG_01251: 26S proteasome regulatory subunit N10 [K03029]
FVEG_06397: 26S proteasome regulatory subunit rpn-1 [K03028]
FVEG_12795: 26S proteasome regulatory subunit N2 [K03032]
FVEG_01133: hypothetical protein [K06691]
FVEG_01017: 26S protease regulatory subunit 7 [K03061]
FVEG_07482: 26S protease regulatory subunit 4 [K03062]
FVEG_09700: 26S protease regulatory subunit 8 [K03066]
FVEG_01325: 26S protease subunit rpt4 [K03064]
FVEG_08900: 26S protease regulatory subunit 6A [K03065]
FVEG_11432: 26S protease regulatory subunit 6B [K03063]
FVEG_06483: proteasome activator subunit 4 [K06699]
FVEG_02960: 20S proteasome subunit alpha 1 [K02730; EC 3.4.25.1]
FVEG_11252: proteasome subunit alpha type-2 [K02726; EC 3.4.25.1]
FVEG_04288: proteasome subunit alpha type-4 [K02728; EC 3.4.25.1]
FVEG_05297: proteasome component PRE6 [K02731; EC 3.4.25.1]
FVEG_06117: proteasome component PUP2 [K02729; EC 3.4.25.1]
FVEG_04879: 20S proteasome subunit alpha 6 [K02725; EC 3.4.25.1]
FVEG_01022: 20S proteasome subunit alpha 7 [K02727; EC 3.4.25.1]
FVEG_06855: proteasome component PRE3 [K02738; EC 3.4.25.1]
FVEG_00822: proteasome component PUP1 [K02739; EC 3.4.25.1]
FVEG_01365: proteasome component PUP3 [K02735; EC 3.4.25.1]
FVEG_05183: proteasome subunit beta type-2 [K02734; EC 3.4.25.1]
FVEG_14057: proteasome component PRE2 [K02737; EC 3.4.25.1]
FVEG_01285: 20S proteasome subunit beta 6 [K02732; EC 3.4.25.1]
FVEG_01327: 20S proteasome subunit beta 7 [K02736; EC 3.4.25.1]
FVEG_06341: hypothetical protein [K11599]
